MapMan bin: DNA damage response > nucleotide excision repair (NER) > transcription-coupled nucleotide excision repair (TC-NER) > DNA repair protein (CSB/ERCC6)
Species: Oropetium thomaeum
Database: MapMan bin assignment (PLAZA 5.0)
Identifier: 14.6.2.2
Parent bin: DNA damage response > nucleotide excision repair (NER) > transcription-coupled nucleotide excision repair (TC-NER)

Genes assigned to this bin (1):
- Ot_Chr3_g06840
